# Cell cycle organisation > DNA replication > elongation > DNA-tracking platform > sliding clamp protein (PCNA)

Organism: Saccharum spontaneum
Source: MapMan bin assignment (PLAZA 5.0)

Genes assigned to this bin (4):
Sspon.04G0001130-1A, Sspon.04G0001130-2C, Sspon.04G0001130-3D, Sspon.07G0038270-1D

Identifier: 13.2.3.4.1
Parent bin: Cell cycle organisation > DNA replication > elongation > DNA-tracking platform
